Organism: Gelidibacter gilvus. Proteins placed by automatic annotation (unreviewed entries).

Other members. Genes: ESZ48_13260 (A0A4Q0XE76), ESZ48_01780 (A0A4Q0XKV6)

Pathway: UDP-alpha-D-xylose biosynthesis (nucleotide-sugar biosynthesis) in Gelidibacter gilvus.
